Pathway: Endocytosis - Kwoniella botswanensis
KEGG pathway kbo04144
Organism: Kwoniella botswanensis (Eukaryotes > Fungi > Basidiomycetes > Tremellomycetes)
Genes are placed on KEGG's reference pathway by orthology. The organism may not use every step.
Only part of this genome's gene assignments is listed here.
Class: Cellular Processes > Transport and catabolism

Interactions and regulation (reference wiring, genes placed by orthology):
- Key: -> activation, -| inhibition, => induced expression, =| repressed expression, --- binding, -+- dissociation, ..> indirect effect, -/- lost interaction, ... state change.
- L199_002499 --- L199_001027

Genes:
- L199_004650 (90015634): phospholipase D1/2 [K01115; EC 3.1.4.4]
- L199_000285 (90011272): heat shock 70kDa protein 1/6/8 [K03283]
- L199_005780 (90016764): heat shock 70kDa protein 1/6/8 [K03283]
- L199_000641 (90011628): cell division control protein 42 [K04393]
- L199_006535 (90017519): Ras homolog gene family, member A [K04513]
- L199_007812 (90018796): clathrin heavy chain [K04646]
- L199_005435 (90016419): actin related protein 2/3 complex, subunit 4 [K05755]
- L199_007643 (90018627): actin related protein 2/3 complex, subunit 3 [K05756]
- L199_001895 (90012882): actin related protein 2/3 complex, subunit 1A/1B [K05757]
- L199_006413 (90017397): actin related protein 2/3 complex, subunit 2 [K05758]
- L199_000810 (90011797): Ras-related protein Rab-7A [K07897; EC 3.6.5.2]
- L199_000505 (90011492): Ras-related protein Rab-8A [K07901]
- L199_004283 (90015267): Ras-related protein Rab-11A [K07904]
- L199_006524 (90017508): ADP-ribosylation factor 1/2 [K07937]
- L199_004878 (90015862): ADP-ribosylation factor 6 [K07941]
- L199_008131 (90019115): F-actin-capping protein subunit beta [K10365]
- L199_000585 (90011572): E3 ubiquitin-protein ligase NEDD4 [K10591; EC 2.3.2.26]
- L199_008135 (90019119): AP-2 complex subunit beta-1 [K11825]
- L199_008416 (90019400): AP-2 complex subunit mu-1 [K11826]
- L199_002056 (90013043): AP-2 complex subunit sigma-1 [K11827]
- L199_001290 (90012277): ubiquitin carboxyl-terminal hydrolase 8 [K11839; EC 3.4.19.12]
- L199_006300 (90017284): hepatocyte growth factor-regulated tyrosine kinase substrate [K12182]
- L199_001434 (90012421): ESCRT-I complex subunit VPS28 [K12184]
- L199_001027 (90012014): charged multivesicular body protein 2A [K12191]
- L199_002550 (90013537): charged multivesicular body protein 3 [K12193]
- L199_002499 (90013486): charged multivesicular body protein 1 [K12197]
- L199_002103 (90013090): charged multivesicular body protein 5 [K12198]
- L199_007817 (90018801): charged multivesicular body protein 7 [K15053]
- L199_005276 (90016260): actin-related protein 2 [K17260]
- L199_007166 (90018150): vacuolar protein sorting-associated protein 26A/B [K18466]
- L199_005867 (90016851): vacuolar protein sorting-associated protein 29 [K18467]
- L199_000252 (90011239): vacuolar protein sorting-associated protein 35 [K18468]
- L199_005012 (90015996): actin-related protein 3 [K18584]
- L199_005793 (90016777): spartin [K19366]
- L199_004769 (90015753): vacuolar protein sorting-associated protein IST1 [K19476]
- L199_006454 (90017438): neural Wiskott-Aldrich syndrome protein [K23612]
